Organism: Mus musculus

Inferred computationally, by protein orthology, from the curated human pathway; names of forms and residue numbers follow that pathway's proteins.

Steps, following the curated links (steps without a link are placed after those that make their inputs):

Step 1: RAC3 GEFs activate RAC3
Inputs: RAC3:GDP [plasma membrane] + GTP [cytosol]
Outputs: RAC3:GTP [plasma membrane] + GDP [cytosol]
Catalysed by: RAC3 GEFs [cytosol], guanyl-nucleotide exchange factor activity
Where:
  RAC3:GDP = complex of GDP, RAC3
  RAC3:GTP = complex of GTP, RAC3
  RAC3 GEFs = any of MCF2, PREX1, Tiam1, TRIO, VAV2, DOCK10
PMID: 11704860, 18697831, 14675773, 28356423, 25862245, 23255595
Followed by: step 6, step 4, step 2

Step 2: RAC3 GAPs stimulate RAC3 GTPase activity
Inputs: RAC3:GTP [plasma membrane] + H2O [cytosol]
Outputs: RAC3:GDP [plasma membrane] + Pi [cytosol]
Catalysed by: RAC3 GAPs [cytosol], GTPase activator activity
Where:
  RAC3 GAPs = any of Arhgap1, Arhgap6, Arhgap15, Arhgap26, Arhgap35, Racgap1, ABR, ARAP2, ARAP3, Arhgap5, Arhgap17, Arhgap21, Arhgap32, Arhgap39, Arhgap42, BCR, Depdc1b, OCRL, OPHN1, PIK3R1, PIK3R2, SRGAP2, SYDE1
PMID: 27481945, 17765681, 27713499, 26628301, 31871319, 16777452, 9252344

Step 3: RAC3 GDIs block activation of RAC3
Inputs: RAC3 GDIs [cytosol] + RAC3:GDP [plasma membrane]
Outputs: RAC3:GDP:RAC3 GDIs [cytosol]
Where:
  RAC3 GDIs = any of Arhgdib
  RAC3:GDP:RAC3 GDIs = complex of RAC3 GDIs, RAC3:GDP
PMID: 19269969

Step 4: RAC3 translocates to the endoplasmic reticulum membrane
Inputs: RAC3:GTP [plasma membrane]
Outputs: RAC3:GTP [endoplasmic reticulum membrane]
PMID: 11956649
Followed by: step 5

Step 5: RAC3 binds ER effectors
Inputs: RAC3:GTP + RAC3 endoplasmic reticulum effectors
Outputs: RAC3:GTP:RAC3 endoplasmic reticulum effectors
Takes place in: endoplasmic reticulum membrane
Where:
  RAC3 endoplasmic reticulum effectors = any of EMD, ESYT1, LBR, Rbm39(2-911), LMAN1, PGRMC2, VRK2, PalmC-YKT6
  PalmC-YKT6: with S-palmitoyl-L-cysteine at 194
  RAC3:GTP:RAC3 endoplasmic reticulum effectors = complex of RAC3:GTP, RAC3 endoplasmic reticulum effectors
PMID: 11956649, 31871319

Step 6: RAC3 binds effectors at the plasma membrane
Inputs: RAC3:GTP [plasma membrane] + RAC3 effectors [cytosol]
Outputs: RAC3:GTP:RAC3 effectors [plasma membrane]
Where:
  RAC3 effectors = any of NOX1 Complex, NOX2 complex, NOX3 Complex, PAK2 dimer, WAVE1 Regulatory Complex, WAVE2 Regulatory Complex, ABI1, ABI2, ABL2, AMIGO2, BAIAP2, Baiap2l1, BRK1, CAV1, CDC42, Cdc42ep1, Depdc1b, DIAPH3, DSG2, EPHA2, ERBIN, FERMT2, GIT1, GIT2, Itgb1, Jag1, Garre1, Lamtor1, MCAM, MPP7, NCKAP1, NHS, PAK1 dimer, PAK4, RAB7A(1-207), RAPGEF1, SLC1A5, Slitrk3, Slitrk5, SNAP23, STBD1, SWAP70, TAOK3, TFRC(1-760), VAMP3, VANGL1
  NOX1 Complex = complex of CYBA, NOX1, NOXA1, NOXO1
  NOX2 complex = complex of NCF2, NCF4, Cytochrome b-245, NCF1
  Cytochrome b-245 = complex of FAD(3-), CYBA, CYBB, ferroheme
  ferroheme = ferroheme b(2-)
  NOX3 Complex = complex of NCF2,NOXA1, CYBA, NCF1, NOX3
  NCF2,NOXA1 = any of NCF2, NOXA1
  PAK2 dimer = complex of 2 PAK2
  WAVE1 Regulatory Complex = complex of ABI, BRK1, Nckap1l, CYFIP1, NCKAP1, WASF1
  ABI = any of ABI1, ABI2
  WAVE2 Regulatory Complex = complex of ABI, BRK1, Nckap1l, CYFIP1, WASF2, NCKAP1
  DIAPH3 (as a complex) = complex of 2 DIAPH3
  PAK1 dimer = complex of 2 PAK1
  RAC3:GTP:RAC3 effectors = complex of RAC3:GTP, RAC3 effectors
PMID: 10618392, 31871319, 19534724

Participating genes (92): Abi1, Abi2, Abl2, Abr, Amigo2, Arap2, Arap3, Arhgap1, Arhgap15, Arhgap17, Arhgap21, Arhgap26, Arhgap32, Arhgap35, Arhgap39, Arhgap42, Arhgap5, Arhgap6, Arhgdib, Baiap2, Baiap2l1, Bcr, Brk1, Cav1, Cdc42, Cdc42ep1, Cyba, Cybb, Cyfip1, Depdc1b, Diaph3, Dock10, Dsg2, Emd, Epha2, Erbin, Esyt1, Fermt2, Garre1, Git1, Git2, Itgb1, Jag1, Lamtor1, Lbr, Lman1, Mcam, Mcf2, Mpp7, Ncf1, Ncf2, Ncf4, Nckap1, Nckap1l, Nhs, Nox1, Nox3, Noxa1, Noxo1, Ocrl, Ophn1, Pak1, Pak2, Pak4, Pgrmc2, Pik3r1, Pik3r2, Prex1, Rab7, Rac3, Racgap1, Rapgef1, Rbm39, Slc1a5, Slitrk3, Slitrk5, Snap23, Srgap2, Stbd1, Swap70, Syde1, Taok3, Tfrc, Tiam1, Trio, Vamp3, Vangl1, Vav2, Vrk2, Wasf1, Wasf2, Ykt6

Pathway: RAC3 GTPase cycle
Reactome R-MMU-9013423

Parent pathway: RHO GTPase cycle

PMID: 25309333, 31514269